# beta-Lactam resistance - Pantoea anthophila
KEGG pathway pano01501
Organism: Pantoea anthophila (Prokaryotes > Bacteria > Enterobacteria > Pantoea)
Genes are placed on KEGG's reference pathway by orthology. The organism may not use every step.
Only part of this genome's gene assignments is listed here.
Class: Human Diseases > Drug resistance: antimicrobial

## Interactions and regulation (reference wiring, genes placed by orthology)
ompC activates beta-Lactam antibiotics.
beta-Lactam antibiotics inhibits mrcA, mrdA, OJ965_17750 [ftsI]/OJ965_18635 [ftsI] and the complex of OJ965_16295 [acrA] + OJ965_14220 [oprM].
beta-Lactam antibiotics indirectly activates ampG and oppA group (oppA, oppB, oppC, oppF, OJ965_10940 [oppA], OJ965_11345 [oppA], OJ965_10960 [oppD]).
oppA group indirectly activates nagZ.
ampG indirectly activates nagZ.
OJ965_11720 [ampC] inhibits beta-Lactam antibiotics.
bla inhibits beta-Lactam antibiotics.

## Genes
nagZ (OJ965_13820): beta-N-acetylhexosaminidase [K01207; EC 3.2.1.52]
OJ965_11720: beta-lactamase [K01467; EC 3.5.2.6]
OJ965_16295: efflux RND transporter periplasmic adaptor subunit [K03585]
OJ965_17750: peptidoglycan glycosyltransferase FtsI [K03587; EC 3.4.16.4]
OJ965_18635: penicillin-binding transpeptidase domain-containing protein [K03587; EC 3.4.16.4]
mrcA (OJ965_04390): peptidoglycan glycosyltransferase/peptidoglycan DD-transpeptidase MrcA [K05366; EC 2.4.99.28, 3.4.16.4]
mrdA (OJ965_05905): penicillin-binding protein 2 [K05515; EC 3.4.16.4]
mrdA (OJ965_15890): peptidoglycan DD-transpeptidase MrdA [K05515; EC 3.4.16.4]
ampG (OJ965_16460): MFS transporter, PAT family, beta-lactamase induction signal transducer AmpG [K08218]
ompC (OJ965_08560): outer membrane pore protein C [K09475]
oppF (OJ965_10965): murein tripeptide/oligopeptide ABC transporter ATP binding protein OppF [K10823]
OJ965_10940: ABC transporter substrate-binding protein [K15580]
oppA (OJ965_10945): oligopeptide ABC transporter substrate-binding protein OppA [K15580]
OJ965_11345: peptide ABC transporter substrate-binding protein [K15580]
oppB (OJ965_10950): oligopeptide ABC transporter permease OppB [K15581]
oppC (OJ965_10955): oligopeptide ABC transporter permease OppC [K15582]
OJ965_10960: ABC transporter ATP-binding protein [K15583]
bla (OJ965_02090): class A beta-lactamase [K17836; EC 3.5.2.6]
OJ965_14220: efflux transporter outer membrane subunit [K18139]
